Protein biosynthesis > ribosome biogenesis > small ribosomal subunit (SSU) > SSU proteome > component RPS13
Lolium perenne, MapMan bin assignment (PLAZA 5.0)

Identifier: 17.1.3.1.14
Parent bin: Protein biosynthesis > ribosome biogenesis > small ribosomal subunit (SSU) > SSU proteome

Genes assigned to this bin (3):
- V3.Lp_chr7_0.1G7734
- V3.Lp_chr2_0G6306
- V3.Lp_chr7_0.1G7754
